Selenocompound metabolism - Ascochyta rabiei
KEGG pathway arab00450
Organism: Ascochyta rabiei (Eukaryotes > Fungi > Ascomycetes > Dothideomycetes)
Genes are placed on KEGG's reference pathway by orthology. The organism may not use every step.
Class: Metabolism > Metabolism of other amino acids

Reactions
Selenate => Adenylyl selenate. ATP + Selenate <=> Diphosphate + Adenylyl selenate (R04929, EC 2.7.7.4). Catalysed by sulfate adenylyltransferase: EKO05_0004533.
Se-Methyl-L-selenocysteine => Methaneselenol. Se-Methyl-L-selenocysteine + H2O <=> Pyruvate + Ammonia + Methaneselenol (R09366, EC 4.4.1.1). Catalysed by cystathionine gamma-lyase: EKO05_0002371.
L-Selenocysteine => L-Selenocystathionine. O-Phosphorylhomoserine + L-Selenocysteine <=> L-Selenocystathionine + Orthophosphate (R04944, EC 2.5.1.48). Catalysed by cystathionine gamma-synthase: EKO05_0009632.
L-Selenocystathionine => Selenohomocysteine. L-Selenocystathionine + H2O <=> Selenohomocysteine + Ammonia + Pyruvate (R04941, EC 4.4.1.13). Catalysed by cysteine-S-conjugate beta-lyase: EKO05_0010979.
Selenohomocysteine => L-Selenomethionine. Selenohomocysteine + 5-Methyltetrahydropteroyltri-L-glutamate <=> L-Selenomethionine + Tetrahydropteroyltri-L-glutamate (R09365, EC 2.1.1.14). Catalysed by 5-methyltetrahydropteroyltriglutamate--homocysteine methyltransferase: EKO05_0007350.
L-Selenomethionine => Methaneselenol. L-Selenomethionine + H2O <=> Methaneselenol + Ammonia + 2-Oxobutanoate (R04770, EC 4.4.1.1). Catalysed by cystathionine gamma-lyase: EKO05_0002371.
L-Selenomethionine => Selenomethionyl-tRNA(Met). ATP + L-Selenomethionine + tRNA(Met) <=> AMP + Diphosphate + Selenomethionyl-tRNA(Met) (R04773, EC 6.1.1.10). Catalysed by methionyl-tRNA synthetase: EKO05_0007260, EKO05_0008298.
L-Selenocysteine => L-Selenocystathionine. O-Succinyl-L-homoserine + L-Selenocysteine <=> L-Selenocystathionine + Succinate (R04946, EC 2.5.1.48). Catalysed by cystathionine gamma-synthase: EKO05_0009632.
Selenite => Hydrogen selenide. Hydrogen selenide + 3 NADP+ + 3 H2O <=> Selenite + 3 NADPH + 5 H+ (R03596, EC 1.8.1.9). Catalysed by thioredoxin reductase (NADPH): EKO05_0002368.
Methylselenic acid => Methaneselenol. 2 NADPH + 2 H+ + Methylselenic acid <=> 2 NADP+ + 2 H2O + Methaneselenol (R09372, EC 1.8.1.9). Catalysed by thioredoxin reductase (NADPH): EKO05_0002368.
